Phosphatidylglycerol biosynthesis in Jezberella montanilacus

Class: Phospholipid metabolism. Proteins placed by automatic annotation (unreviewed entries).

Sub-pathway: phosphatidylglycerol from CDP-diacylglycerol
Step 2 of 2: phosphatidylglycerophosphatase (EC 3.1.3.27). Genes: BCM14_1633 (A0A2T0XGA4)
  a 1,2-diacyl-sn-glycero-3-phospho-(1'-sn-glycero-3'-phosphate) + H2O = a 1,2-diacyl-sn-glycero-3-phospho-(1'-sn-glycerol) + phosphate [RHEA:33751]
